gibberellin biosynthesis I (non C-3, non C-13 hydroxylation)

Organism: Prunus persica
Source: PpersicaCyc enzyme list, placed on PMN pathways by enzyme name (computationally predicted pathway/genome database)

Identifier: PWY-5070
Synonyms: gibberellin biosynthesis I (late C-3 hydroxylation); gibberellin biosynthesis I (late C-13 hydroxylation)
Pathway class: Gibberellin biosynthesis
Linked pathways: gibberellin A12 -> GA12 biosynthesis
Evidence in the reference record: experimental
References: PMID 5638147, 11986764, 15075394

Summary (from the reference record of this pathway):
General Information: At the time of this review, 136 fully characterized gibberellins (starting with GA1 [PMID 5638147]) have been identified in more than a hundred vascular plant species, seven bacteria and seven fungi [PMID 11986764]. Of these gibberellins only a few have biological activity. Many of the GAs identified early in the history of the discovery of these hormones are the ones which possess the highest biological activity. These include GA1, GA3, GA4, GA5, GA6 and GA7. GA1 is the most active GA for stem elongation in Zea mays and Pisum sativum, while GA4 is the most active GA in Cucurbitaceae and in Arabidopsis thaliana. GA3 (gibberellic acid), on the other hand, has been identified in more than 40 plants and is the major GA in the fungus Gibberella fujikuroi. GA3 is used commercially to promote seed germination, stem elongation and fruit growth. In Lolium, GA5 and GA6 have been shown to enhance flowering, whilst GA1 and GA4 enhanced stem elongation [PMID 12475622]. Gibberellins are diterpenes which, in higher plants, are synthesized in the plastids from glyceraldehyde-3-phosphate and pyruvate via the isopentenyl diphosphate (IPP). They all have either 19 or 20 carbon units grouped into either four or five ring systems (see C20 skeleton and C19 skeleton, respectively). The fifth ring is a lactone ring. GAs containing a tetracyclic ent-gibberellane structure (C20 skeleton) are called C20-GAs, whereas GAs containing a pentacyclic 20-nor-ent-gibberellane structure (C19 skeleton) are called C19-GAs. C20-GAs do not usually have biological activity but can be metabolized to active C19-GAs (note that not all C19-GAs are bioactive). Gibberellins are believed to be synthesized in young tissues of the shoot and also the developing seed. It is uncertain whether young root tissues also produce gibberellins. There is also some evidence that leaves may be the source of some biosynthesis. Active gibberellins show many physiological effects, each depending on the type of gibberellin present as well as the species of plant. Some of the physiological processes stimulated by gibberellins are: i) stimulation of stem elongation by stimulating cell division and elongation, ii) stimulation of bolting/flowering in response to long days, iii) interruption of seed dormancy in plants requiring stratification or light to induce germination, iv) stimulation of enzyme production (α-amylases) in germinating cereal grains for mobilization of seed reserves, v) induction of maleness in dioecious flowers (sex expression), vi) parthenocarpic (seedless) fruit development, and vii) delay of senescence in leaves and citrus fruits. Certain commercial chemicals which are used to stunt growth do so in part because they block the synthesis of gibberellins. Some of these chemicals are phosphon D, amo-1618, cycocel, ancymidol and paclobutrazol (more inhibitors of GA biosynthesis can be found in ). During active growth, the plant will maintain giberellin homeostasis by metabolizing most gibberellins by rapid hydroxylation to inactive conjugates. Active gibberellin A3 is degraded much slower which helps to explain the symptoms observed in the disease bakanae caused by the rice pathogen Gibberella fujikuroi. This pathogen produces large amounts of GA3 which it secretes. Inactive conjugates might be stored or translocated via the phloem and xylem before their release (activation) at the proper time and in the proper tissue. This Pathways: GA12, the first true gibberellin is synthesized in plastids (see GA12 biosynthesis). It is then further oxidized in the cytosol to a wide range of gibberellins. Depending on the sequence of hydroxylation at the 3β- and 13-positions, parallel pathways branch from GA12 to the C19-GAs, the number and prevalence of these branch pathways varying from species to species. The presence of the non 3, 13-hydroxylation branch pathway (also known as late 3, 13-hydroxylation), a pathway originating from GA12 and leading to the hydroxylated C19 GA4 has been demonstrated in many species including rice, wheat and Arabidopsis thaliana [PMID 15075394, 16160850, 2236013]. Enzymes: The reactions of this pathway are catalyzed by 2-oxoglutarate-dependent dioxygenases. The first enzyme, gibberellin 20-oxidase, catalyzes the removal of C-20, thereby forming the C19-skeleton in GA4. This enzyme performs the sequential oxidation of C-20 to the alcohol and aldehyde, followed by the removal of the C atom through formation of the 4, 10-lactone ring. The alcohol intermediate (GA15) must be in its open lactone form (free alcohol) to be catalyzed by the enzyme. It is however extracted from plants in its closed δ-lactone form (gibberellin A15 (closed lactone form)) which is no longer oxidized by GA20-oxidases. Although it is not certain whether this form occurs naturally in planta or is an artifact of the extraction procedure, it is interesting to note that spinach cell-free extracts contain an enzyme able to catalyze the conversion of the δ-lactone form to its free alcohol form. Additional oxidation reactions leading to the formation of growth-active GAs such as GA4 are performed by gibberellin 3-oxidases which, depending on the species, are varyingly regiospecific.

Reactions in order:
1. gibberellin A12 + 2-oxoglutarate + dioxygen => gibberellin A15 (open lactone form) + succinate + CO2 (EC 1.14.11; RXN1F-162)
   enzyme: (gibberellin-12), 2-oxoglutarate:oxygen oxidoreductase, encoded by Prupe.5G060600, Prupe.1G442200, Prupe.1G442300, Prupe.2G150700, Prupe.2G286800, Prupe.1G535600, Prupe.1G535900, Prupe.8G114800
2. gibberellin A15 (open lactone form) + dioxygen + 2-oxoglutarate => gibberellin A24 + H2O + CO2 + succinate (EC 1.14.11; RXN1F-163)
   enzyme: (gibberellin-15), 2-oxoglutarate:oxygen oxidoreductase, encoded by Prupe.5G060600, Prupe.1G442200, Prupe.1G442300, Prupe.2G150700, Prupe.2G286800, Prupe.1G535600, Prupe.1G535900, Prupe.8G114800
3. gibberellin A24 + dioxygen + 2-oxoglutarate => H+ + gibberellin A9 + 2 CO2 + succinate (EC 1.14.11; RXN1F-164)
   enzyme: (gibberellin-24), 2-oxoglutarate:oxygen oxidoreductase, encoded by Prupe.5G060600, Prupe.1G442200, Prupe.1G442300, Prupe.2G150700, Prupe.6G237200, Prupe.2G286800, Prupe.1G535600, Prupe.1G535900, Prupe.1G552300, Prupe.3G038600, Prupe.3G238300, Prupe.8G114800
4. gibberellin A9 + 2-oxoglutarate + dioxygen => gibberellin A4 + succinate + CO2 (EC 1.14.11; RXN1F-165)
   no enzyme is linked to this step in the database
5. gibberellin A24 + 2-oxoglutarate + dioxygen => H+ + gibberellin A25 + CO2 + succinate (EC 1.14.11; RXN1F-99)
   no enzyme is linked to this step in the database
   follows step 2
6. gibberellin A25 + 2-oxoglutarate + dioxygen => gibberellin A13 + succinate + CO2 (EC 1.14.11; RXN-6541)
   no enzyme is linked to this step in the database
7. gibberellin A24 + 2-oxoglutarate + dioxygen => gibberellin A36 + succinate + CO2 (EC 1.14.11; RXN-6523)
   no enzyme is linked to this step in the database
   follows step 2

Genes (12): Prupe.5G060600, Prupe.1G442200, Prupe.1G442300, Prupe.2G150700, Prupe.2G286800, Prupe.1G535600, Prupe.1G535900, Prupe.8G114800, Prupe.6G237200, Prupe.1G552300, Prupe.3G038600, Prupe.3G238300
